# Monobactam biosynthesis - Providencia stuartii MRSN 2154
KEGG pathway psi00261
Organism: Providencia stuartii MRSN 2154 (Prokaryotes > Bacteria > Enterobacteria > Providencia)
Projected from a reference pathway through KEGG orthologs, so not all of it need apply to this organism.
Class: Metabolism > Biosynthesis of other secondary metabolites

Reactions:
L-Aspartate => 4-Phospho-L-aspartate. ATP + L-Aspartate <=> ADP + 4-Phospho-L-aspartate (R00480, EC 2.7.2.4). Catalysed by aspartate kinase: S70_08405; bifunctional aspartokinase / homoserine dehydrogenase 1: thrA (S70_07295); bifunctional aspartokinase / homoserine dehydrogenase 2: metL (S70_11210).
Sulfate => Adenylyl sulfate. ATP + Sulfate <=> Diphosphate + Adenylyl sulfate (R00529, EC 2.7.7.4). Catalysed by sulfate adenylyltransferase subunit 1: cysN (S70_05645); sulfate adenylyltransferase subunit 2: S70_05650.
Pyruvate + L-Aspartate 4-semialdehyde => (2S,4S)-4-Hydroxy-2,3,4,5-tetrahydrodipicolinate. L-Aspartate 4-semialdehyde + Pyruvate <=> (2S,4S)-4-Hydroxy-2,3,4,5-tetrahydrodipicolinate + H2O (R10147, EC 4.3.3.7). Catalysed by 4-hydroxy-tetrahydrodipicolinate synthase: S70_01170, S70_20140.
(2S,4S)-4-Hydroxy-2,3,4,5-tetrahydrodipicolinate => 2,3,4,5-Tetrahydrodipicolinate. 2,3,4,5-Tetrahydrodipicolinate + NAD+ + H2O <=> (2S,4S)-4-Hydroxy-2,3,4,5-tetrahydrodipicolinate + NADH + H+ (R04198, EC 1.17.1.8). Catalysed by 4-hydroxy-tetrahydrodipicolinate reductase: S70_07075.
(2S,4S)-4-Hydroxy-2,3,4,5-tetrahydrodipicolinate => 2,3,4,5-Tetrahydrodipicolinate. 2,3,4,5-Tetrahydrodipicolinate + NADP+ + H2O <=> (2S,4S)-4-Hydroxy-2,3,4,5-tetrahydrodipicolinate + NADPH + H+ (R04199, EC 1.17.1.8). Catalysed by 4-hydroxy-tetrahydrodipicolinate reductase: S70_07075.

Other genes on the map:
S70_10460: aspartate-semialdehyde dehydrogenase [K00133; EC 1.2.1.11]
